Aminosugar metabolism in Klebsiella aerogenes CAV1320
Subsystem of AGORA2 Klebsiella aerogenes CAV1320, a genome-scale metabolic model of Klebsiella aerogenes CAV1320, version 2.01. It holds 15 reactions and 15 genes.
Reactions are grouped by the subsystem they have in other AGORA2 strains.

1. N-Acetylneuraminate lyase, EC 4.1.3.3
   N-acetylneuraminate -> N-acetyl-D-mannosamine + Pyruvate  (cytoplasm)
   Genes: Klebsiella_aerogenes_CAV1320__.RAST.CDS.3902

2. N-Acetyl-D-Mannosamine Kinase, EC 2.7.1.60
   N-acetyl-D-mannosamine + ATP -> N-acetyl-D-mannosamine 6-phosphate(2-) + ADP + proton  (cytoplasm)
   Genes: Klebsiella_aerogenes_CAV1320__.RAST.CDS.3905

3. N-acetylmannosamine 6-phosphate epimerase, EC 5.1.3.9
   N-acetyl-D-mannosamine 6-phosphate(2-) <-> N-acetyl-D-glucosamine 6-phosphate(2-)  (cytoplasm)
   Genes: Klebsiella_aerogenes_CAV1320__.RAST.CDS.3904

4. N-Acetylglucosamine-6-Phosphate Deacetylase, EC 3.5.1.25
   N-acetyl-D-glucosamine 6-phosphate(2-) + Water -> Acetate + D-Glucosamine 6-phosphate  (cytoplasm)
   Genes: Klebsiella_aerogenes_CAV1320__.RAST.CDS.1785

5. Glucosamine-6-Phosphate Deaminase, EC 3.5.99.6
   D-Glucosamine 6-phosphate + Water -> D-Fructose 6-phosphate + Ammonium  (cytoplasm)
   Genes: Klebsiella_aerogenes_CAV1320__.RAST.CDS.1784

6. Glutamine-Fructose-6-Phosphate Transaminase, EC 2.6.1.16
   D-Fructose 6-phosphate + L-glutamine -> D-Glucosamine 6-phosphate + L-glutamate  (cytoplasm)
   Genes: Klebsiella_aerogenes_CAV1320__.RAST.CDS.3140

7. UDP-N-acetyl-D-glucosamine 2-epimerase (Hydrolysis), EC 3.2.1.183, 5.1.3.14, 5.1.3.7
   Water + UDP-N-acetyl-alpha-D-glucosamine(2-) <-> N-acetyl-D-mannosamine + proton + UDP  (cytoplasm)
   Genes: Klebsiella_aerogenes_CAV1320__.RAST.CDS.3090

8. Hexosaminidase, EC 3.2.1.52
   N,N-diacetylchitobiose + Water <-> 2 N-acetyl-D-glucosamine  (cytoplasm)
   Genes: Klebsiella_aerogenes_CAV1320__.RAST.CDS.2675

9. UDP-N-Acetylglucosamine Diphosphorylase, EC 2.7.7.23
   N-Acetyl-D-glucosamine 1-phosphate + proton + UTP -> Diphosphate + UDP-N-acetyl-alpha-D-glucosamine(2-)  (cytoplasm)
   Genes: Klebsiella_aerogenes_CAV1320__.RAST.CDS.3139 and Klebsiella_aerogenes_CAV1320__.RAST.CDS.3139

10. UDP-N-acetylglucosamine 2-epimerase, EC 5.1.3.14
   UDP-N-acetyl-alpha-D-glucosamine(2-) <-> UDP-N-acetyl-D-mannosamine  (cytoplasm)
   Genes: Klebsiella_aerogenes_CAV1320__.RAST.CDS.3090

11. UDP-N-acetyl-D-mannosamine oxidoreductase, EC 1.1.1.336
   Water + 2 Nicotinamide adenine dinucleotide + UDP-N-acetyl-D-mannosamine -> 3 proton + 2 Nicotinamide adenine dinucleotide - reduced + UDP-N-acetyl-D-mannosaminouronate  (cytoplasm)
   Genes: Klebsiella_aerogenes_CAV1320__.RAST.CDS.3089

12. UDP-N-Acetylglucosamine 4-Epimerase, EC 5.1.3.7
   UDP-N-acetyl-alpha-D-glucosamine(2-) <-> UDP-N-acetyl-D-galactosamine(2-)  (cytoplasm)
   Genes: Klebsiella_aerogenes_CAV1320__.RAST.CDS.1721 or Klebsiella_aerogenes_CAV1320__.RAST.CDS.1721

13. UDP-N-acetylglucosamine acyltransferase, EC 2.3.1.129
   (R)-3-Hydroxytetradecanoyl-[acyl-carrier protein] + UDP-N-acetyl-alpha-D-glucosamine(2-) <-> acyl carrier protein + UDP-3-O-(3-hydroxytetradecanoyl)-N-acetylglucosamine  (cytoplasm)
   Genes: Klebsiella_aerogenes_CAV1320__.RAST.CDS.2257

14. UDP-N-acetylglucosamine 1-carboxyvinyltransferase (EC 2.5.1.7)
   Phosphoenolpyruvate + UDP-N-acetyl-alpha-D-glucosamine(2-) <-> hydrogenphosphate + UDP-N-acetyl-3-O-(1-carboxyvinyl)-D-glucosamine  (cytoplasm)
   Genes: Klebsiella_aerogenes_CAV1320__.RAST.CDS.3678

15. UDPgalactopyranose mutase, EC 5.4.99.9
   UDP-D-galactose(2-) -> UDP-D-galacto-1,4-furanose  (cytoplasm)
   Genes: Klebsiella_aerogenes_CAV1320__.RAST.CDS.4733 or Klebsiella_aerogenes_CAV1320__.RAST.CDS.4751